# Lipid metabolism > glycerolipid biosynthesis > diacylglycerol > phosphatidate phosphatase (LPP-alpha)

Organism: Ananas comosus
Source: MapMan bin assignment (PLAZA 5.0)

Genes assigned to this bin (5):
LOC109721907, Aco006708, Aco030628, Aco030508, LOC109717723

Identifier: 5.2.2.1
Parent bin: Lipid metabolism > glycerolipid biosynthesis > diacylglycerol
